Gut microbiome atlas model msp_1048: alpha-Linolenic acid metabolism
Organism: unclassified Lachnoclostridium (metagenomic species pangenome msp_1048)
6 reactions.
The model file names no subsystems; reactions are grouped by the subsystem or pathway that their identifiers have in BiGG, VMH, KEGG or MetaCyc, so a group may be only a fragment of its pathway.

1. rxn07679, EC 4.2.1.17, 4.2.1.74
   H2O + trans-2-Enoyl-OPC8-CoA => 3-Hydroxy-OPC8-CoA  (cytosol)

2. rxn07680, EC 1.1.1.35, 1.1.1.211
   NADH + H+ + 3-Oxo-OPC8-CoA => NAD + 3-Hydroxy-OPC8-CoA  (cytosol)

3. rxn07683, EC 4.2.1.17, 4.2.1.74
   H2O + trans-2-Enoyl-OPC6-CoA => 3-Hydroxy-OPC6-CoA  (cytosol)

4. rxn07684, EC 1.1.1.35, 1.1.1.211
   NADH + H+ + 3-Oxo-OPC6-CoA => NAD + 3-Hydroxy-OPC6-CoA  (cytosol)

5. rxn07687, EC 4.2.1.17, 4.2.1.74
   H2O + trans-2-Enoyl-OPC4-CoA => 3-Hydroxy-OPC4-CoA  (cytosol)

6. rxn07688, EC 1.1.1.35, 1.1.1.211
   NADH + H+ + 3-Oxo-OPC4-CoA => NAD + 3-Hydroxy-OPC4-CoA  (cytosol)